A KEGG organism pathway
Organism: Rossellomorea marisflavi (Prokaryotes > Bacteria > Bacilli > Rossellomorea)
The steps and any description are KEGG's general ones. This genome's genes are matched to them by orthology.

[Reactions]
L-Tyrosine <=> 3-(4-Hydroxyphenyl)pyruvate. L-Tyrosine + 2-Oxoglutarate <=> 3-(4-Hydroxyphenyl)pyruvate + L-Glutamate (R00734, EC 2.6.1.1, 2.6.1.9). Catalysed by aspartate aminotransferase: D5E69_13335; histidinol-phosphate aminotransferase: D5E69_02615, D5E69_13475.
Prephenate => 3-(4-Hydroxyphenyl)pyruvate. Prephenate + NAD+ <=> 3-(4-Hydroxyphenyl)pyruvate + CO2 + NADH + H+ (R01728, EC 1.3.1.12). Catalysed by prephenate dehydrogenase: D5E69_13470.

This pathway is Novobiocin biosynthesis - Rossellomorea marisflavi.
KEGG pathway rmf00401
Class: Metabolism > Biosynthesis of other secondary metabolites
